Porphyrin and chlorophyll metabolism in unclassified Bacteroidales (metagenomic species pangenome msp_1827)
Subsystem of Gut microbiome atlas model msp_1827, a genome-scale metabolic model of unclassified Bacteroidales (metagenomic species pangenome msp_1827). It holds 21 reactions.
The model file names no subsystems; reactions are grouped by the subsystem or pathway that their identifiers have in BiGG, VMH, KEGG or MetaCyc, so a group may be only a fragment of its pathway.

reaction | equation | compartment | EC | gene rule | PMID
5-Aminolevulinate hydro-lyase(adding 5-aminolevulinate and | 2 5-Aminolevulinate -> 2 H2O + H+ + Porphobilinogen | cytosol | 4.2.1.24 | - | -
Porphobilinogen ammonia-lyase (polymerizing) | H2O + 4 Porphobilinogen -> 4 NH3 + Hydroxymethylbilane | cytosol | 2.5.1.61, 4.3.1.8 | - | -
Hydroxymethylbilane hydro-lyase(cyclizing) | Hydroxymethylbilane <-> H2O + UroporphyrinogenIII | cytosol | 4.2.1.75 | - | -
Protoporphyrin ferro-lyase | Protoporphyrin + Fe2+ -> Heme + 2 H+ | cytosol | 4.99.1.1 | - | -
(S)-4-Amino-5-oxopentanoate 4,5-aminomutase | 5-Aminolevulinate <-> L-Glutamate1-semialdehyde | cytosol | 5.4.3.8 | - | -
L-glutamate-semialdehyde: NADP+ | NADPH + H+ + L-Glutamyl-tRNA-Glu <-> NADP + L-Glutamate1-semialdehyde + tRNA-Glu | cytosol | 1.2.1.70 | - | -
L-Glutamate:tRNA(Glu) ligase (AMP-forming) | ATP + L-Glutamate + H+ + tRNA-Glu -> PPi + AMP + L-Glutamyl-tRNA-Glu | cytosol | 6.1.1.17, 6.1.1.24 | - | -
alpha-ribazole 5-phosphate phosphatase | H2O + alpha-Ribazole 5'-phosphate -> Phosphate + H+ + alpha-Ribazole | cytosol | 3.1.3.73 | - | -
Adenosyl cobinamide kinase | ADP + H+ + Adenosyl cobinamide phosphate -> ATP + Adenosyl cobinamide | cytosol | 2.7.1.156 | - | -
ATP:cobinamide Cobeta-adenosyltransferase | Triphosphate + Adenosyl cobinamide -> ATP + Cobinamide | cytosol | 2.5.1.17 | - | -
Adenosyl cobinamide phosphate guanyltransferase | GTP + H+ + Adenosyl cobinamide phosphate <-> PPi + Adenosylcobinamide-GDP | cytosol | 2.7.7.62 | - | -
precorrin-8X methylmutase | Cobalt-precorrin 8 <-> Cobyrinate | cytosol | 5.4.1.2 | - | -
L-threonine-O-3-phosphate carboxy-lyase | H+ + L-Threonine phosphate -> CO2 + (R)-1-Aminopropan-2-yl phosphate | cytosol | 4.1.1.81 | - | -
rxn04413 | GDP + H+ + Adenosyl cobinamide phosphate -> GTP + Adenosyl cobinamide | cytosol | 2.7.1.156 | - | -
cob(I)alamin adenosyltransferase | ATP + Cbl <-> Calomide + Triphosphate | cytosol | 2.5.1.17 | - | -
ATP:cob(I)yrinic acid-a,c-diamide Cobeta-adenosyltransferase | Triphosphate + Adenosyl cobyrinate diamide -> ATP + Cob(I)yrinate diamide | cytosol | 2.5.1.17 | - | -
cobaltochelatase | H2O + ATP + Co2+ + Hydrogenobyrinate diamide <-> ADP + Phosphate + 2 H+ + Cob(II)yrinate diamide | cytosol | 6.6.1.2 | - | -
S-Adenosyl-L-methionine:1-precorrin-6Y C5,15-methyltransferase | 2 S-Adenosyl-L-methionine + Precorrin 6B <-> CO2 + 2 S-Adenosyl-homocysteine + 2 H+ + Precorrin 8 | cytosol | 2.1.1.132 | - | -
rxn07588 | S-Adenosyl-homocysteine + H+ + Cobalt-precorrin 7 -> S-Adenosyl-L-methionine + Cobalt-precorrin 6B | cytosol | 2.1.1.-, 2.1.1.132 | - | -
coproporphyrinogen-III:S-adenosyl-L-methionine | 2 S-Adenosyl-L-methionine + CoproporphyrinogenIII <-> 2 CO2 + 2 L-Methionine + ProtoporphyrinogenIX + 2 5'-Deoxyadenosine | cytosol | 1.3.99.22 | - | -
Precorrin 8X 11,12-methylmutase | H+ + Precorrin 8 <-> Hydrogenobyrinate | cytosol | 5.4.1.2 | - | -